Molybdopterin biosynthesis in Vibrio hangzhouensis

Class: Cofactor biosynthesis. Proteins placed by automatic annotation (unreviewed entries).

Member: molybdopterin synthase (EC 2.8.1.12). Genes: SAMN04488244_11011 (A0A1H5YTF2)
  2 [molybdopterin-synthase sulfur-carrier protein]-C-terminal-Gly-aminoethanethioate + cyclic pyranopterin phosphate + H2O = molybdopterin + 2 [molybdopterin-synthase sulfur-carrier protein]-C-terminal Gly-Gly + 2 H(+) [RHEA:26333]
Member: molybdopterin molybdotransferase (EC 2.10.1.1). Genes: SAMN04488244_105209 (A0A1H5WCN5), SAMN04488244_13232 (A0A1H6C7C8)
  adenylyl-molybdopterin + molybdate = Mo-molybdopterin + AMP + H(+) [RHEA:35047]
Member: GTP 3',8-cyclase (EC 4.1.99.22). Genes: moaA (SAMN04488244_1107, A0A1H5YSJ4)
  GTP + AH2 + S-adenosyl-L-methionine = (8S)-3',8-cyclo-7,8-dihydroguanosine 5'-triphosphate + 5'-deoxyadenosine + L-methionine + A + H(+) [RHEA:49576]
Member: cyclic pyranopterin monophosphate synthase (EC 4.6.1.17). Genes: moaC (SAMN04488244_1109, A0A1H5YST7)
  (8S)-3',8-cyclo-7,8-dihydroguanosine 5'-triphosphate = cyclic pyranopterin phosphate + diphosphate [RHEA:49580]
Other members. Genes: SAMN04488244_11010 (A0A1H5YSQ4), SAMN04488244_1108 (A0A1H5YV89)
